Organism: Venustampulla echinocandica. Proteins placed by automatic annotation (unreviewed entries).

Sub-pathway: D-glyceraldehyde 3-phosphate and glycerone phosphate from D-glucose
Step 1 of 4: hexokinase (EC 2.7.1.1). Genes: BP5553_10593 (A0A370T907)
  a D-hexose + ATP = a D-hexose 6-phosphate + ADP + H(+) [RHEA:22740]
  D-fructose + ATP = D-fructose 6-phosphate + ADP + H(+) [RHEA:16125]
Step 2 of 4: glucose-6-phosphate isomerase (EC 5.3.1.9). Genes: pgi (BP5553_03226, A0A370TTM7)
  alpha-D-glucose 6-phosphate = beta-D-fructose 6-phosphate [RHEA:11816]
Step 3 of 4: 6-phosphofructokinase (EC 2.7.1.11). Genes: BP5553_01540 (A0A370U1A9)
  beta-D-fructose 6-phosphate + ATP = beta-D-fructose 1,6-bisphosphate + ADP + H(+) [RHEA:16109]
Step 4 of 4: fructose-bisphosphate aldolase (EC 4.1.2.13). Genes: BP5553_10390 (A0A370T966), BP5553_00160 (A0A370TXC5), BP5553_02203 (A0A370U373)
  beta-D-fructose 1,6-bisphosphate = D-glyceraldehyde 3-phosphate + dihydroxyacetone phosphate [RHEA:14729]

Sub-pathway: D-glyceraldehyde 3-phosphate from glycerone phosphate
Step 1 of 1: triose-phosphate isomerase (EC 5.3.1.1). Genes: BP5553_06402 (A0A370TJT4), BP5553_03975 (A0A370TVS6)
  D-glyceraldehyde 3-phosphate = dihydroxyacetone phosphate [RHEA:18585]

Sub-pathway: pyruvate from D-glyceraldehyde 3-phosphate
Step 1 of 5: glyceraldehyde-3-phosphate dehydrogenase (phosphorylating) (EC 1.2.1.12); glyceraldehyde-3-phosphate dehydrogenase (NAD(P)(+)) (phosphorylating) (EC 1.2.1.59). Genes: BP5553_08341 (A0A370TGF7)
  D-glyceraldehyde 3-phosphate + phosphate + NAD(+) = (2R)-3-phospho-glyceroyl phosphate + NADH + H(+) [RHEA:10300]
Step 3 of 5: phosphoglycerate mutase (2,3-diphosphoglycerate-dependent) (EC 5.4.2.11); phosphoglycerate mutase (2,3-diphosphoglycerate-independent) (EC 5.4.2.12). Genes: BP5553_08981 (A0A370TDJ3)
  (2R)-2-phosphoglycerate = (2R)-3-phosphoglycerate [RHEA:15901]
Step 4 of 5: phosphopyruvate hydratase (EC 4.2.1.11). Genes: BP5553_07755 (A0A370THF0)
  (2R)-2-phosphoglycerate = phosphoenolpyruvate + H2O [RHEA:10164]
Step 5 of 5: pyruvate kinase (EC 2.7.1.40). Genes: BP5553_07953 (A0A370TFB2)
  pyruvate + ATP = phosphoenolpyruvate + ADP + H(+) [RHEA:18157]

Not placed at a step:
Other members. Genes: BP5553_10058 (A0A370TA75), BP5553_04558 (A0A370TNM5), BP5553_01063 (A0A370TZY3), BP5553_01726 (A0A370U1V0)

Pathway: glycolysis (carbohydrate degradation) in Venustampulla echinocandica.
